Propanoate metabolism in Streptomyces rubrolavendulae
Subsystem of KBase model GCF_001750785.1, a genome-scale metabolic model of Streptomyces rubrolavendulae. It holds 6 reactions and 5 genes.
The model file names no subsystems; reactions are grouped by the subsystem or pathway that their identifiers have in BiGG, VMH, KEGG or MetaCyc, so a group may be only a fragment of its pathway.

1. 2-Methyl-3-oxopropanoate:NAD+ oxidoreductase (CoA-propanoylating), EC 1.2.1.27
   NAD + CoA + 3-Oxo-2-methylpropanoate <-> NADH + CO2 + Propionyl-CoA  (cytosol)
   Genes: A4G23_RS08730

2. propanoyl-CoA:phosphate propanoyltransferase, EC 2.3.1.-, 2.3.1.222, 2.3.1.8
   Phosphate + Propionyl-CoA <-> CoA + Propionyl phosphate  (cytosol)
   Genes: A4G23_RS19785

3. ATP:propanoate phosphotransferase, EC 2.7.2.1, 2.7.2.15
   ATP + Propionate <-> ADP + Propionyl phosphate  (cytosol)
   Genes: A4G23_RS19780

4. Propanoate:CoA ligase (ADP-forming), EC 6.2.1.13
   ATP + CoA + Propionate <-> ADP + Phosphate + Propionyl-CoA  (cytosol)
   Genes: A4G23_RS14880 and A4G23_RS23825

5. ATP:propanoate adenylyltransferase, EC 6.2.1.1, 6.2.1.17
   PPi + Propionyladenylate -> ATP + Propionate  (cytosol)
   Genes: A4G23_RS14880 and A4G23_RS23825

6. Propionyladenylate:CoA propionyltransferase, EC 6.2.1.1, 6.2.1.17
   CoA + Propionyladenylate -> AMP + H+ + Propionyl-CoA  (cytosol)
   Genes: A4G23_RS14880 and A4G23_RS23825